# RNA processing > RNA modification > N6-threonylcarbamoylation > tRNA adenine-N6-methyltransferase

Organism: Olea europaea
Source: MapMan bin assignment (PLAZA 5.0)

Genes assigned to this bin (1):
- Oeu043515.2

Identifier: 16.5.2.4
Parent bin: RNA processing > RNA modification > N6-threonylcarbamoylation
